AMP biosynthesis via salvage pathway in Ramlibacter tataouinensis

Class: Purine metabolism. Proteins placed by automatic annotation (unreviewed entries).

Sub-pathway: AMP from ADP
Step 1 of 1: adenylate kinase (EC 2.7.4.3). Genes: adk (UC35_00045, A0A127JU76)
  AMP + ATP = 2 ADP [RHEA:12973]
